MapMan bin: RNA processing > RNA modification > tRNA methylation > TRM8-TRM82 tRNA guanosine-methyltransferase complex
Species: Olea europaea
Database: MapMan bin assignment (PLAZA 5.0)
Identifier: 16.5.7.3
Parent bin: RNA processing > RNA modification > tRNA methylation
Child terms with annotated genes: RNA processing > RNA modification > tRNA methylation > TRM8-TRM82 tRNA guanosine-methyltransferase complex > component TRM8 (1); RNA processing > RNA modification > tRNA methylation > TRM8-TRM82 tRNA guanosine-methyltransferase complex > component TRM82 (2)

RNA processing > RNA modification > tRNA methylation > TRM8-TRM82 tRNA guanosine-methyltransferase complex > component TRM8 (1):
- Oeu056039.1

RNA processing > RNA modification > tRNA methylation > TRM8-TRM82 tRNA guanosine-methyltransferase complex > component TRM82 (2):
- Oeu025741.1
- Oeu040654.1
